Glutathione biosynthesis in Clostridium paraputrificum

Class: Sulfur metabolism. Proteins placed by automatic annotation (unreviewed entries).

Sub-pathway: glutathione from L-cysteine and L-glutamate
Step 1 of 2: glutamate--cysteine ligase (EC 6.3.2.2); glutathione synthase (EC 6.3.2.3). Genes: gshAB (CP373A1_05610, A0A174DJT4)
  L-cysteine + L-glutamate + ATP = gamma-L-glutamyl-L-cysteine + ADP + phosphate + H(+) [RHEA:13285]
  gamma-L-glutamyl-L-cysteine + glycine + ATP = glutathione + ADP + phosphate + H(+) [RHEA:13557]
